23S rRNA modification in Thermodesulfobium narugense DSM 14796

Genome GCF_000212395.1 (Clostridia); 4 of 12 orthologous groups present.

- RlmN, 23S rRNA A2503 and tRNA A37 adenine C2-methylase RlmN (COG0820; EC 2.1.1.192): THENA_RS05105 (WP_013756354.1, 353 aa)
  (1) adenosine(2503) in 23S rRNA + 2 reduced [2Fe-2S]-[ferredoxin] + 2 S-adenosyl-L-methionine = 2-methyladenosine(2503) in 23S rRNA + 5'-deoxyadenosine + L-methionine + 2 oxidized [2Fe-2S]-[ferredoxin] + S-adenosyl-L-homocysteine. (2) adenosine(37) in tRNA + 2 reduced [2Fe-2S]-[ferredoxin] + 2 S-adenosyl-L-methionine = 2-methyladenosine(37) in tRNA + 5'-deoxyadenosine + L-methionine + 2 oxidized [2Fe-2S]-[ferredoxin] + S-adenosyl-L-homocysteine
- RlhA, 23S rRNA C2501 and tRNA U34 5'-hydroxylation protein RlhA/YrrN/YrrO (COG0826): THENA_RS00450 (WP_013755470.1, 811 aa)
- RluA, 23S rRNA- or tRNA-specific pseudouridine synthase RluA (COG0564; EC 5.4.99.28;EC 5.4.99.29): THENA_RS03945 (WP_041438377.1, 313 aa)
  uridine(32) in tRNA = pseudouridine(32) in tRNA; uridine(746) in 23S rRNA = pseudouridine(746) in 23S rRNA
- YhaM, 23S rRNA maturation 3'-5' exoribonuclease YhaM (COG3481): THENA_RS06455 (WP_013756598.1, 367 aa)
Not found in this genome: RlmE (COG0293), RlmF (COG3129), RlmH (COG1576), RlmJ (COG2961), RlmK (COG1092), RlmL (COG0116), RlmM (COG2933), MrnC (COG1939)
